Tetrahydrofolate interconversion in Deinococcus soli (ex Cha et al. 2016)

Class: One-carbon metabolism. Proteins placed by automatic annotation (unreviewed entries).

Member: glycine hydroxymethyltransferase (EC 2.1.2.1). Genes: glyA (J2Y00_004248, A0A0F7JKQ6)
  (6R)-5,10-methylene-5,6,7,8-tetrahydrofolate + glycine + H2O = (6S)-5,6,7,8-tetrahydrofolate + L-serine [RHEA:15481]
Member: methenyltetrahydrofolate cyclohydrolase (EC 3.5.4.9); methylenetetrahydrofolate dehydrogenase (NADP(+)) (EC 1.5.1.5). Genes: folD (SY84_01390, A0A0F7JIS7), folD (SY84_02515, A0A0F7JJ75)
  (6R)-5,10-methenyltetrahydrofolate + H2O = (6R)-10-formyltetrahydrofolate + H(+) [RHEA:23700]
  (6R)-5,10-methylene-5,6,7,8-tetrahydrofolate + NADP(+) = (6R)-5,10-methenyltetrahydrofolate + NADPH [RHEA:22812]
Other members. Genes: SY84_15325 (A0A0F7JP26)
